Threonine biosynthesis in Methanolobus zinderi DSM 21339

Genome GCF_013388255.1 (Euryarchaeota); 1 of 3 orthologous groups present.

- ThrC, Threonine synthase (COG0498; EC 4.2.3.1): HWN40_RS06050 (WP_176964895.1, 447 aa), HWN40_RS06860 (WP_176965039.1, 412 aa), HWN40_RS11505 (WP_176965867.1, 418 aa)
Not found in this genome: ThrB (COG0083), SrkA (COG2334)
